Chromatin organisation > post-translational histone modification > histone deacetylation
Actinidia chinensis, MapMan bin assignment (PLAZA 5.0)

Identifier: 12.3.2
Parent bin: Chromatin organisation > post-translational histone modification
Child terms with annotated genes: Chromatin organisation > post-translational histone modification > histone deacetylation > HD1 histone deacetylase family (33); Chromatin organisation > post-translational histone modification > histone deacetylation > HD2 histone deacetylase (3); Chromatin organisation > post-translational histone modification > histone deacetylation > SIRTUIN histone deacetylase (5)

Chromatin organisation > post-translational histone modification > histone deacetylation > HD1 histone deacetylase family (33):
- Actinidia01191
- Actinidia08030
- Actinidia03813
- Actinidia38263
- Actinidia38024
- Actinidia40395
- Actinidia31448
- Actinidia19123
- Actinidia14577
- Actinidia03814
- Actinidia21249
- Actinidia38262
- Actinidia25113
- Actinidia09575
- Actinidia08031
- Actinidia08243
- Actinidia37091
- Actinidia17098
- Actinidia33744
- Actinidia03045
- Actinidia19941
- Actinidia35480
- Actinidia22667
- Actinidia03046
- Actinidia15536
- Actinidia29840
- Actinidia03044
- Actinidia36575
- Actinidia31025
- Actinidia06612
- Actinidia08029
- Actinidia27375
- Actinidia04826

Chromatin organisation > post-translational histone modification > histone deacetylation > HD2 histone deacetylase (3):
Actinidia03679, Actinidia07209, Actinidia24182

Chromatin organisation > post-translational histone modification > histone deacetylation > SIRTUIN histone deacetylase (5):
Actinidia05004 Actinidia07861 Actinidia07863 Actinidia16522 Actinidia30403
